One subsystem of EMBL GEMs Actinoplanes regularis DSM 43151, a genome-scale metabolic model of Actinoplanes regularis DSM 43151: 3 reactions and 1 gene.
The model file names no subsystems; reactions are grouped by the subsystem or pathway that their identifiers have in BiGG, VMH, KEGG or MetaCyc, so a group may be only a fragment of its pathway.

1. Flavodoxin : nadp reductase
   2 Flavodoxin reduced + H+ + Nicotinamide adenine dinucleotide - reduced + 2 Nicotinamide adenine dinucleotide phosphate <=> 2 Flavodoxin semi oxidized + Nicotinamide adenine dinucleotide + 2 Nicotinamide adenine dinucleotide phosphate - reduced  (cytosol)

2. Ferredoxin NADPH linked hydrogenase
   2 H2 + Nicotinamide adenine dinucleotide phosphate + Ferredoxin (oxidized form 4:2) <=> 3 H+ + Nicotinamide adenine dinucleotide phosphate - reduced + Ferredoxin (reduced form 4:2)  (cytosol)

3. NADH dehydrogenase
   3 H+ [cytosol] + Nicotinamide adenine dinucleotide - reduced [cytosol] + Ubiquinone [cytosol] => Nicotinamide adenine dinucleotide [cytosol] + 2 H+ [extracellular space] + Ubiquinol [cytosol]
   Genes: WP_089294245.1

Subsystem: Energy Metabolism